1,4-dihydroxy-2-naphthoate biosynthesis in Streptomyces scabichelini

Class: Quinol/quinone metabolism. Proteins placed by automatic annotation (unreviewed entries).

Other members. Genes: menC (G5C60_37530, A0A6G4VG75)
